Pathway: O-Antigen repeat unit biosynthesis - Oscillatoria nigro-viridis
KEGG pathway oni00542
Organism: Oscillatoria nigro-viridis (Prokaryotes > Bacteria > Cyanobacteriota > Phormidium)
Projected from a reference pathway through KEGG orthologs, so not all of it need apply to this organism.
Class: Metabolism > Glycan biosynthesis and metabolism

[Genes]
  Osc7112_2373: glycosyl transferase family 4 [K02851; EC 2.7.8.33, 2.7.8.35]
